One carbon pool by folate - Noviherbaspirillum sp. UKPF54
KEGG pathway nok00670
Organism: Noviherbaspirillum sp. UKPF54 (Prokaryotes > Bacteria > Betaproteobacteria > Noviherbaspirillum)
The steps and any description are KEGG's general ones. This genome's genes are matched to them by orthology.
Class: Metabolism > Metabolism of cofactors and vitamins

## C1-unit interconversion, prokaryotes (module M00140, partly present)
1. Tetrahydrofolate <=> 5,10-Methylenetetrahydrofolate. 5,10-Methylenetetrahydrofolate + Glycine + H2O <=> Tetrahydrofolate + L-Serine (R00945, EC 2.1.2.1). Catalysed by glycine hydroxymethyltransferase: FAY22_04415.
2. 5,10-Methylenetetrahydrofolate <=> 5,10-Methenyltetrahydrofolate. 5,10-Methylenetetrahydrofolate + NADP+ <=> 5,10-Methenyltetrahydrofolate + NADPH (R01220, EC 1.5.1.5). Catalysed by methylenetetrahydrofolate dehydrogenase (NADP+) / methenyltetrahydrofolate cyclohydrolase: folD (FAY22_11995).
3. 5,10-Methenyltetrahydrofolate <=> 10-Formyltetrahydrofolate. 5,10-Methenyltetrahydrofolate + H2O <=> 10-Formyltetrahydrofolate + H+ (R01655, EC 3.5.4.9). Catalysed by methylenetetrahydrofolate dehydrogenase (NADP+) / methenyltetrahydrofolate cyclohydrolase: folD.
4. 10-Formyltetrahydrofolate <=> Tetrahydrofolate. Reaction R00943. No gene is listed for this step.

## Further reactions
- 5-Methyltetrahydrofolate <=> Tetrahydrofolate. 5-Methyltetrahydrofolate + L-Homocysteine <=> Tetrahydrofolate + L-Methionine (R00946, EC 2.1.1.13). Catalysed by 5-methyltetrahydrofolate--homocysteine methyltransferase: metH (FAY22_15515).
- Tetrahydrofolate <=> 5,10-Methylenetetrahydrofolate. [Protein]-S8-aminomethyldihydrolipoyllysine + Tetrahydrofolate <=> Dihydrolipoylprotein + 5,10-Methylenetetrahydrofolate + Ammonia (R04125, EC 2.1.2.10). Catalysed by glycine cleavage system T protein (aminomethyltransferase): gcvT (FAY22_05990).
- 5,10-Methylenetetrahydrofolate <=> Dihydrofolate. dUMP + 5,10-Methylenetetrahydrofolate <=> Dihydrofolate + dTMP (R02101, EC 2.1.1.45). Catalysed by thymidylate synthase: FAY22_04725.
- Dihydrofolate <=> Tetrahydrofolate. Tetrahydrofolate + NAD+ <=> Dihydrofolate + NADH + H+ (R00936, EC 1.5.1.3). Catalysed by dihydrofolate reductase: FAY22_04720.
- Dihydrofolate <=> Tetrahydrofolate. Tetrahydrofolate + NADP+ <=> Dihydrofolate + NADPH + H+ (R00939, EC 1.5.1.3). Catalysed by dihydrofolate reductase: FAY22_04720.
- 5,10-Methylenetetrahydrofolate => 5-Methyltetrahydrofolate. 5-Methyltetrahydrofolate + NAD+ <=> 5,10-Methylenetetrahydrofolate + NADH + H+ (R07168, EC 1.5.1.54). Catalysed by methylenetetrahydrofolate reductase (NADH): metF (FAY22_14855).
- 5,10-Methenyltetrahydrofolate => Folinic acid. Folinic acid <=> 5,10-Methenyltetrahydrofolate + H2O (R02300, EC 2.1.2.10). Catalysed by glycine cleavage system T protein (aminomethyltransferase): gcvT.
- Folinic acid => 5,10-Methenyltetrahydrofolate. ATP + Folinic acid + H+ <=> ADP + Orthophosphate + 5,10-Methenyltetrahydrofolate (R02301, EC 6.3.3.2). Catalysed by 5-formyltetrahydrofolate cyclo-ligase: FAY22_14850.
- 5,10-Methenyltetrahydrofolate => Tetrahydrofolate. 5'-Phosphoribosylglycinamide + 5,10-Methenyltetrahydrofolate + H2O <=> 5'-Phosphoribosyl-N-formylglycinamide + Tetrahydrofolate (R04326, EC 2.1.2.2). Catalysed by phosphoribosylglycinamide formyltransferase 1: FAY22_02810.
- 10-Formyltetrahydrofolate => Tetrahydrofolate. 10-Formyltetrahydrofolate + H2O <=> Formate + Tetrahydrofolate (R00944, EC 3.5.1.10). Catalysed by formyltetrahydrofolate deformylase: purU (FAY22_10885).
- 10-Formyltetrahydrofolate => Tetrahydrofolate. L-Methionyl-tRNA + 10-Formyltetrahydrofolate <=> Tetrahydrofolate + N-Formylmethionyl-tRNA (R03940, EC 2.1.2.9). Catalysed by methionyl-tRNA formyltransferase: FAY22_15520, FAY22_05320.
- 10-Formyltetrahydrofolate <=> Tetrahydrofolate. 10-Formyltetrahydrofolate + 5'-Phosphoribosylglycinamide <=> Tetrahydrofolate + 5'-Phosphoribosyl-N-formylglycinamide (R04325, EC 2.1.2.2). Catalysed by phosphoribosylglycinamide formyltransferase 1: FAY22_02810.
- 10-Formyltetrahydrofolate <=> Tetrahydrofolate. 10-Formyltetrahydrofolate + 1-(5'-Phosphoribosyl)-5-amino-4-imidazolecarboxamide <=> Tetrahydrofolate + 1-(5'-Phosphoribosyl)-5-formamido-4-imidazolecarboxamide (R04560, EC 2.1.2.3). Catalysed by phosphoribosylaminoimidazolecarboxamide formyltransferase / IMP cyclohydrolase: purH (FAY22_21545).
- Folate => Tetrahydrofolate. Tetrahydrofolate + 2 NAD+ <=> Folate + 2 NADH + 2 H+ (R00937, EC 1.5.1.3). Catalysed by dihydrofolate reductase: FAY22_04720.
- Folate => Tetrahydrofolate. Tetrahydrofolate + 2 NADP+ <=> Folate + 2 NADPH + 2 H+ (R00940, EC 1.5.1.3). Catalysed by dihydrofolate reductase: FAY22_04720.
- Folate <=> Dihydrofolate. Dihydrofolate + NAD+ <=> Folate + NADH + H+ (R02235, EC 1.5.1.3). Catalysed by dihydrofolate reductase: FAY22_04720.
- Folate <=> Dihydrofolate. Dihydrofolate + NADP+ <=> Folate + NADPH + H+ (R02236, EC 1.5.1.3). Catalysed by dihydrofolate reductase: FAY22_04720.

## Modules complete in this genome
- Tetrahydrofolate biosynthesis, GTP => THF (M00126)
- Glycine cleavage system (M00621)
